Cadherin signaling - Rana temporaria (common frog)
KEGG pathway rtem04519
Organism: Rana temporaria (common frog) (Eukaryotes > Animals > Amphibians > Anura)
Projected from a reference pathway through KEGG orthologs, so not all of it need apply to this organism.

[Interactions and regulation (reference wiring, genes placed by orthology)]
The complex of WASF1 + ABI2 + BRK1 + NCKAP1L/NCKAP1 + CYFIP1/CYFIP2 activates ARPC5 group (ARPC5, ARPC4, ARPC3, ARPC1A, ARPC1B, ACTR2, ARPC2, 120931832 [ARPC3]).
ARPC5 group activates ACTG1/ACTB.
WNT16 group (WNT16, WNT4, WNT1, WNT2B, WNT2, WNT3, WNT3A, WNT5B, WNT5A, WNT6, WNT7B, WNT8A, WNT8B, WNT10B, WNT10A, WNT11, WNT9B, WNT9A, 120913020 [WNT7], 120945270 [WNT7], 120914400 [WNT11]) activates the complex of LRP5/LRP6 + FZD9 group (FZD9, FZD10, FZD2, FZD8, FZD5, FZD3, FZD1, FZD7, FZD4, FZD6).
The complex of LRP5/LRP6 + FZD9 group activates DVL1/DVL3.
DVL1/DVL3 inhibits the complex of GSK3B + AXIN1/AXIN2/120915284 [AXIN2] + APC2/APC.
CDH2 group (CDH2, CDH4, CDH5, CDH7, CDH11, CDH12, CDH13, CDH15, CDH16, CDH17, CDH18, CDH20, CDH26, CDH22, 120940612 [CDH10], 120940834 [CDH19], 120908952 [CDH23], 120917994 [CDH1], 120917996 [CDH1], 120917998 [CDH1], 120918000 [CDH1], 120922023 [CDH1], 120922024 [CDH1]) dissociates from CTNND2/120909128 [CTNND1] and CTNNB1.
CTNND2/120909128 [CTNND1] activates VAV2/VAV1/VAV3.
CTNND2/120909128 [CTNND1] inhibits RHOA/120913910 [RHOA]/120927051 [RHOA].
VAV2/VAV1/VAV3 activates CDC42 and RAC2 group (RAC2, RAC3, 120943487 [RAC1], 120943488 [RAC1]).
RHOA/120913910 [RHOA]/120927051 [RHOA] activates ROCK1/ROCK2.
ROCK1/ROCK2 indirectly activates CHUK/IKBKB/IKBKG.
CHUK/IKBKB/IKBKG phosphorylates NFKBIA.
NFKBIA dissociates from the complex of NFKB1 + RELA.
CTNNB1 indirectly activates CTNNB1.
CTNNB1 dissociates from CTNNA2/CTNNA1/120919298 [CTNNA].
CTNNB1 activates the complex of LEF1/TCF7L2/TCF7L1 + CREBBP/EP300.
CTNNA2/CTNNA1/120919298 [CTNNA] inhibits CHUK/IKBKB/IKBKG.
GSK3B inhibits CTNNB1 by phosphorylation.
The complex of 120932468 [PCDHA] + 120930247 [PCDHGB] inhibits PTK2B and PTK2.
PTK2B inhibits RAC2 group.
PTK2B inhibits GSK3B by phosphorylation.
RAC2 group activates WASF1.
120930247 [PCDHGB] inhibits CTNNB1.
AXIN1/AXIN2/120915284 [AXIN2] activates the complex of GSK3B + APC2/APC + CSNK1A1.
PPP1R1B inhibits PPP1CC/PPP1CB/120943131 [PPP1C].
CDH2 group binds CTNNB1, JUP and CTNND2/120909128 [CTNND1].
CDH2 group activates EGFR/ERBB2, FGFR1, MET, FLT4/KDR, IGF1R and PDGFRA/PDGFRB.
CTNND2/120909128 [CTNND1] activates ARHGAP35.
ARHGAP35 inhibits RHOA/120913910 [RHOA]/120927051 [RHOA].
JUP binds CTNNA2/CTNNA1/120919298 [CTNNA].
CTNNA2/CTNNA1/120919298 [CTNNA] binds 120917794 [AJUBA], ACTG1/ACTB and FMN1 group (FMN1, AFDN, LIMA1, TJP1, VCL, ACTN4, ACTN1).
CTNNA2/CTNNA1/120919298 [CTNNA] activates the complex of WWC1 + NF2/120926631 [NF2].
120917794 [AJUBA] indirectly activates the complex of TEAD1/120916590 [TEAD] + YAP1/WWTR1.
120917794 [AJUBA] inhibits the complex of LATS2/LATS1 + MOB1B/120931048 [MOB1].
The complex of LATS2/LATS1 + MOB1B/120931048 [MOB1] inhibits the complex of TEAD1/120916590 [TEAD] + YAP1/WWTR1 by phosphorylation.
FMN1 group binds ACTG1/ACTB.
CTNNB1 binds CTNNA2/CTNNA1/120919298 [CTNNA].
WWC1 activates the complex of LATS2/LATS1 + MOB1B/120931048 [MOB1].
NF2/120926631 [NF2] activates the complex of SAV1 + STK3.
The complex of SAV1 + STK3 activates LATS2/LATS1 by phosphorylation.
PCDH7 group (PCDH7, PCDH20, PCDH1, 120914354 [PCDHD1], 120914367 [PCDHD1], 120929675 [PCDHD1]) inhibits PPP1CC/PPP1CB/120943131 [PPP1C] and CTNNB1.
PCDH19 group (PCDH19, PCDH10, PCDH18, PCDH8, PCDH17, PCDH12, 120913146 [PCDH12_17_18], 120929662 [PCDH12_17_18], 120932467 [PCDH12_17_18]) indirectly activates the complex of GSK3B + APC2/APC + CSNK1A1.
PCDH19 group activates TAOK1/TAOK3/TAOK2.
PCDH19 group binds CDH2/CDH11.
MAPK12 group (MAPK12, MAPK11, 120927297 [P38], 120945156 [P38]) activates the complex of CDH2 + PCDH19 group + TAOK1/TAOK3/TAOK2.
EGFR/ERBB2 indirectly activates RRAS group (RRAS, HRAS, KRAS, NRAS, 120923787 [RRAS2], 120944255 [MRAS], 120916588 [KRAS]).
RRAS group activates RAF1.
RAF1 activates MAP2K1 by phosphorylation.
MAP2K1 activates MAPK1 by phosphorylation.
PCDH19 group binds CDH2 and the complex of WASF1 + ABI2 + BRK1 + NCKAP1L/NCKAP1 + CYFIP1/CYFIP2.
The complex of WASF1 + ABI2 + BRK1 + NCKAP1L/NCKAP1 + CYFIP1/CYFIP2 activates ARPC5 group.
ACTG1/ACTB indirectly activates CDH2 and GABRA3 group (GABRA3, GABRA2, GABRA5, GABRA6, GABRA1, GABRB1, GABRB3, GABRB2, GABRD, GABRG2, GABRP, 120926418 [GABRG], 120913097 [GABRQ]).
PCDH19 group binds GABRA3 group.
ERBIN inhibits SHOC2.
SHOC2 activates RRAS group.
PKP1 inhibits the complex of YWHAB group (YWHAB, YWHAQ, YWHAZ, YWHAE, YWHAG, YWHAH) + YAP1/WWTR1.
PKP2 indirectly activates YAP1/WWTR1.
PCDH15 binds 120908952 [CDH23].
120908952 [CDH23] binds USH1C/USH1G.
USH1C/USH1G binds MYO1F group (MYO1F, MYO1D, MYO1C, MYO1A, MYO1E, MYO1B, MYO1H, MYO7A, 120920612 [MYO1], 120941702 [MYO1]).
120908952 [CDH23] binds PCDH15.
PCDH15 binds the complex of LHFPL1 group (LHFPL1, LHFPL6, LHFPL2, LHFPL5, LHFPL3, LHFPL4, 120914089 [LHFPL]) + TMIE + TMC6 group (TMC6, TMC3, TMC2, TMC1, TMC5, TMC7, 120914596 [TMC]) + CIB2.
WNT16 group activates the complex of LRP5/LRP6 + FZD9 group.
The complex of LRP5/LRP6 + FZD9 group indirectly activates CTNNB1.
CTNNB1 activates the complex of LEF1/TCF7L2/TCF7L1 + CREBBP/EP300.
The complex of DSG2/120940946 [DSG4] + 120940944 [DSC2] binds the complex of PKP3/PKP1/PKP2 + DSP + JUP.
The complex of DSG2/120940946 [DSG4] + 120940944 [DSC2] indirectly activates GJA1 and SCN3B group (SCN3B, SCN1B, SCN2B, SCN4B, 120940114 [SCN5A]).
The complex of PKP3/PKP1/PKP2 + DSP + JUP binds KRT18 group (KRT18, DES, VIM, 120913075 [KRT1], 120918236 [KRT1], 120918254 [KRT1], 120918295 [KRT1], 120918296 [KRT1], 120918297 [KRT1], 120918298 [KRT1], 120918299 [KRT1], 120918301 [KRT1], 120918336 [KRT1], 120918405 [KRT1], 120918406 [KRT1], 120918407 [KRT1], 120918408 [KRT1], 120918409 [KRT1], 120918432 [KRT1], 120918540 [KRT1], 120918551 [KRT1], 120918559 [KRT1], 120918667 [KRT1], 120918668 [KRT1], 120918669 [KRT1], 120919059 [KRT1], 120919092 [KRT1], 120919206 [KRT1], 120919228 [KRT1], 120919229 [KRT1], 120919265 [KRT1], 120919275 [KRT1], 120919282 [KRT1], 120919283 [KRT1], 120919326 [KRT1], 120919420 [KRT1], 120919456 [KRT1], 120919462 [KRT1], 120919463 [KRT1], 120919496 [KRT1], 120919497 [KRT1], 120919498 [KRT1], 120919518 [KRT1], 120919519 [KRT1], 120919532 [KRT1], 120919533 [KRT1], 120919576 [KRT1], 120944234 [KRT1], 120928228 [KRT2], 120929275 [KRT2], 120929276 [KRT2], 120929277 [KRT2], 120929278 [KRT2], 120929279 [KRT2], 120929280 [KRT2], 120929281 [KRT2], 120929282 [KRT2], 120929283 [KRT2], 120929284 [KRT2], 120929285 [KRT2], 120929286 [KRT2], 120929287 [KRT2], 120929288 [KRT2], 120929290 [KRT2], 120929291 [KRT2], 120929292 [KRT2], 120929293 [KRT2], 120929294 [KRT2], 120929295 [KRT2], 120929296 [KRT2], 120929297 [KRT2], 120929299 [KRT2], 120944233 [KRT2], 120937146 [DES], 120924393 [VIM]).
JUP inhibits CTNNB1.
DCHS2/DCHS1 binds FAT4.
FAT4 binds AMOTL1/AMOTL2, the complex of MPDZ + PALS1 and ATN1/RERE.
CELSR3/CELSR1/120927225 [CELSR2] binds the complex of CELSR3/CELSR1/120927225 [CELSR2] + VANGL2/120921649 [VANGL].
FAT1/FAT3/FAT2 binds ATN1/RERE, ABI2 group (ABI2, NCKAP1L, NCKAP1, CYFIP1, CYFIP2, BRK1, WASF1) and EVL/ENAH/VASP.
VANGL2/120921649 [VANGL] activates PRICKLE1/PRICKLE2.
WNT5B group (WNT5B, WNT5A, WNT11, 120914400 [WNT11]) activates the complex of CELSR3/CELSR1/120927225 [CELSR2] + FZD9 group.
The complex of CELSR3/CELSR1/120927225 [CELSR2] + FZD9 group activates the complex of DVL1/DVL3 + ANKRD6.
The complex of DVL1/DVL3 + ANKRD6 activates DAAM1/DAAM2.
The complex of DVL1/DVL3 + ANKRD6 indirectly activates RAC2 group.
DAAM1/DAAM2 dissociates from RHOA/120913910 [RHOA]/120927051 [RHOA].
RHOA/120913910 [RHOA]/120927051 [RHOA] indirectly activates MAPK8/MAPK10.
RAC2 group indirectly activates MAPK8/MAPK10.

[Genes]
WNT2B (120927055): protein Wnt-2b [K00182]
WNT2 (120931869): protein Wnt-2 [K00182]
WNT3 (120919261): LOW QUALITY PROTEIN: proto-oncogene Wnt-3 [K00312]
WNT3A (120939814): protein Wnt-3a [K00312]
WNT4 (120915622): protein Wnt-4 [K00408]
WNT5B (120932706): protein Wnt-5b [K00444]
WNT5A (120945241): protein Wnt-5a isoform X1 [K00444]
WNT6 (120944204): protein Wnt-6 [K00445]
120913020: protein Wnt-7b-like [K00572]
WNT7B (120932924): protein Wnt-7b isoform X1 [K00572]
120945270: protein Wnt-7a isoform X1 [K00572]
WNT8A (120944842): protein Wnt-8a [K00714]
WNT8B (120947208): protein Wnt-8b [K00714]
WNT9B (120919262): protein Wnt-9b [K01064]
WNT9A (120939812): protein Wnt-9a [K01064]
WNT10B (120929581): protein Wnt-10b [K01357]
WNT10A (120944203): protein Wnt-10a [K01357]
120914400: protein Wnt-11b-like [K01384]
WNT11 (120928924): protein Wnt-11 [K01384]
WNT16 (120931852): protein Wnt-16 [K01558]
APC2 (120913502): adenomatous polyposis coli protein 2 isoform X1 [K02085]
APC (120931734): adenomatous polyposis coli protein isoform X1 [K02085]
CTNNB1 (120940346): catenin beta-1 [K02105]
AXIN1 (120943196): axin-1 isoform X1 [K02157]
FZD2 (120919565): frizzled 2 [K02235]
FZD3 (120936037): frizzled 3 [K02329]
DVL1 (120915394): segment polarity protein dishevelled [K02353]
DVL3 (120936931): segment polarity protein dishevelled [K02353]
FZD4 (120928960): frizzled-4 [K02354]
FZD8 (120940061): frizzled 5/8 [K02375]
FZD5 (120943818): frizzled 5/8 [K02375]
FZD6 (120941441): frizzled 6 [K02376]
FZD1 (120939931): frizzled 1/7 [K02432]
FZD7 (120943743): frizzled 1/7 [K02432]
NFKB1 (120918364): nuclear factor NF-kappa-B p105 subunit isoform X1 [K02580]
HRAS (120917364): GTPase HRas [K02833]
FZD9 (120927565): frizzled-9 [K02842]
FZD10 (120935243): frizzled-10 [K02842]
LRP5 (120917549): low density lipoprotein receptor-related protein 5/6 [K03068]
LRP6 (120932733): low density lipoprotein receptor-related protein 5/6 [K03068]
GSK3B (120928103): glycogen synthase kinase-3 beta isoform X1 [K03083; EC 2.7.11.26]
WNT1 (120928559): proto-oncogene Wnt-1 [K03209]
EGFR (120940364): epidermal growth factor receptor [K04361; EC 2.7.10.1]
FGFR1 (120933172): fibroblast growth factor receptor 1 isoform X1 [K04362; EC 2.7.10.1]
PDGFRA (120922903): platelet-derived growth factor receptor alpha isoform X1 [K04363; EC 2.7.10.1]
RAF1 (120945285): RAF proto-oncogene serine/threonine-protein kinase isoform X1 [K04366; EC 2.7.11.1]
MAP2K1 (120931107): dual specificity mitogen-activated protein kinase kinase 1 [K04368; EC 2.7.12.2]
MAPK1 (120936184): mitogen-activated protein kinase 1 [K04371; EC 2.7.11.24]
120915284: axin-related protein-like [K04385]
AXIN2 (120919379): axin-2 isoform X1 [K04385]
120943487: Ras-related C3 botulinum toxin substrate 1 [K04392]
120943488: Ras-related C3 botulinum toxin substrate 1 [K04392]
CDC42 (120915621): LOW QUALITY PROTEIN: cell division control protein 42 homolog [K04393]
STK3 (120941416): serine/threonine-protein kinase 3 [K04412]
TAOK1 (120927711): serine/threonine-protein kinase TAO1 [K04429; EC 2.7.11.1]
TAOK3 (120932892): serine/threonine-protein kinase TAO3 [K04429; EC 2.7.11.1]
TAOK2 (120943058): serine/threonine-protein kinase TAO2 isoform X1 [K04429; EC 2.7.11.1]
MAPK8 (120909277): mitogen-activated protein kinase 8 isoform X1 [K04440; EC 2.7.11.24]
MAPK10 (120915815): mitogen-activated protein kinase 10 isoform X1 [K04440; EC 2.7.11.24]
120927297: mitogen-activated protein kinase 14 isoform X1 [K04441; EC 2.7.11.24]
MAPK12 (120931826): mitogen-activated protein kinase 12 isoform X1 [K04441; EC 2.7.11.24]
MAPK11 (120931827): mitogen-activated protein kinase 11 isoform X1 [K04441; EC 2.7.11.24]
120945156: mitogen-activated protein kinase 14-like [K04441; EC 2.7.11.24]
CHUK (120909050): inhibitor of nuclear factor kappa-B kinase subunit alpha [K04467; EC 2.7.11.10]
TCF7L1 (120933071): transcription factor 7-like 1 [K04490]
TCF7L2 (120946834): transcription factor 7-like 2 [K04491]
LEF1 (120917892): lymphoid enhancer-binding factor 1 [K04492]
CREBBP (120943332): CREB-binding protein isoform X1 [K04498; EC 2.3.1.48]
EP300 (120946201): LOW QUALITY PROTEIN: histone acetyltransferase p300 [K04498; EC 2.3.1.48]
PSEN1 (120920597): presenilin 1 [K04505; EC 3.4.23.-]
VANGL2 (120920769): vang-like [K04510]
120921649: vang-like [K04510]
PRICKLE1 (120931912): prickle [K04511]
PRICKLE2 (120945199): prickle [K04511]
DAAM1 (120920258): disheveled-associated activator of morphogenesis 1 isoform X1 [K04512]
DAAM2 (120938101): disheveled-associated activator of morphogenesis 2 [K04512]
120913910: transforming protein RhoA-like [K04513]
120927051: rho-related GTP-binding protein RhoC [K04513]
RHOA (120944999): transforming protein RhoA [K04513]
ROCK1 (120940912): rho-associated protein kinase 1 [K04514; EC 2.7.11.39]
PSEN2 (120937579): presenilin 2 [K04522; EC 3.4.23.-]
CELSR1 (120931802): cadherin EGF LAG seven-pass G-type receptor 1 [K04600]
120927225: cadherin EGF LAG seven-pass G-type receptor 2 [K04601]
CELSR3 (120945083): cadherin EGF LAG seven-pass G-type receptor 3 [K04602]
NFKBIA (120921162): NF-kappa-B inhibitor alpha [K04734]
RELA (120917518): transcription factor p65 isoform X1 [K04735]
120940114: voltage-gated sodium channel type V alpha [K04838]
SCN1B (120916283): voltage-gated sodium channel type I beta [K04845]
SCN2B (120915172): voltage-gated sodium channel type II beta [K04846]
SCN3B (120915675): voltage-gated sodium channel type III beta [K04847]
SCN4B (120915173): voltage-gated sodium channel type IV beta [K04848]
ERBB2 (120918450): receptor tyrosine-protein kinase erbB-2 [K05083; EC 2.7.10.1]
IGF1R (120931158): insulin-like growth factor 1 receptor [K05087; EC 2.7.10.1]
PDGFRB (120932546): platelet-derived growth factor receptor beta [K05089; EC 2.7.10.1]
FLT4 (120932539): vascular endothelial growth factor receptor 3 isoform X1 [K05097; EC 2.7.10.1]
KDR (120922871): vascular endothelial growth factor receptor 2 [K05098; EC 2.7.10.1]
MET (120931873): hepatocyte growth factor receptor [K05099; EC 2.7.10.1]
RYK (120936428): tyrosine-protein kinase RYK isoform X1 [K05128; EC 2.7.10.1]
GABRA3 (120913087): gamma-aminobutyric acid receptor subunit alpha [K05175]
GABRA2 (120923518): gamma-aminobutyric acid receptor subunit alpha [K05175]
GABRA5 (120926419): gamma-aminobutyric acid receptor subunit alpha [K05175]
GABRA6 (120932388): gamma-aminobutyric acid receptor subunit alpha [K05175]
GABRA1 (120932389): gamma-aminobutyric acid receptor subunit alpha [K05175]
GABRB1 (120923502): gamma-aminobutyric acid receptor subunit beta [K05181]
GABRB3 (120926420): gamma-aminobutyric acid receptor subunit beta [K05181]
GABRB2 (120932387): gamma-aminobutyric acid receptor subunit beta [K05181]
GABRD (120915412): gamma-aminobutyric acid receptor subunit delta [K05184]
120926418: gamma-aminobutyric acid receptor subunit gamma [K05186]
GABRG2 (120932391): gamma-aminobutyric acid receptor subunit gamma [K05186]
GABRP (120946958): gamma-aminobutyric acid receptor subunit pi [K05189]
120913097: gamma-aminobutyric acid receptor subunit theta [K05192]
ATN1 (120946622): atrophin-1 (dentatorubral-pallidoluysian atrophy protein) [K05626]
RERE (120915440): arginine-glutamic acid dipeptide repeats protein [K05628]
120917994: EP-cadherin-like [K05689]
120917996: cadherin-1-like [K05689]
120917998: cadherin-1-like [K05689]
120918000: blastomere cadherin-like [K05689]
120922023: cadherin-1-like [K05689]
120922024: blastomere cadherin-like [K05689]
120909128: catenin (cadherin-associated protein), delta 1 [K05690]
120919298: catenin alpha-1-like [K05691]
CTNNA2 (120924530): catenin alpha-2 isoform X1 [K05691]
CTNNA1 (120932375): catenin alpha-1 [K05691]
ACTG1 (120919014): actin, cytoplasmic 2 [K05692]
ACTB (120943679): actin, cytoplasmic 1 [K05692]
ACTN4 (120913420): alpha-actinin-4 isoform X1 [K05699]
ACTN1 (120920927): alpha-actinin-1 isoform X1 [K05699]
VCL (120909049): vinculin isoform X1 [K05700]
TJP1 (120931400): tight junction protein ZO-1 isoform X1 [K05701]
AFDN (120937428): afadin [K05702]
PTK2 (120941562): focal adhesion kinase 1 isoform X1 [K05725; EC 2.7.10.2]
VAV2 (120913816): guanine nucleotide exchange factor VAV2 isoform X1 [K05730]
VAV1 (120926790): proto-oncogene vav [K05730]
VAV3 (120945601): guanine nucleotide exchange factor VAV3 isoform X1 [K05730]
ARHGAP35 (120914390): rho GTPase-activating protein 35 [K05732]
ENAH (120937857): enabled [K05746]
CYFIP1 (120926410): cytoplasmic FMR1-interacting protein 1 isoform X1 [K05749]
CYFIP2 (120932587): cytoplasmic FMR1-interacting protein 2 isoform X1 [K05749]
NCKAP1L (120929375): NCK-associated protein 1 [K05750]
NCKAP1 (120943942): NCK-associated protein 1 [K05750]
ABI2 (120943754): abl interactor 2 [K05751]
BRK1 (120923933): chromosome 3 open reading frame 10 [K05752]
WASF1 (120937207): wiskott-Aldrich syndrome protein family member 1 isoform X1 [K05753]
ARPC5 (120945833): actin-related protein 2\/3 complex subunit 5 [K05754]
ARPC4 (120945141): actin-related protein 2\/3 complex subunit 4 [K05755]
120931832: actin-related protein 2\/3 complex subunit 3-B [K05756]
ARPC3 (120933468): actin-related protein 2\/3 complex subunit 3 [K05756]
ARPC1A (120943649): actin-related protein 2\/3 complex subunit 1A [K05757]
ARPC1B (120943651): actin-related protein 2\/3 complex subunit 1B [K05757]
ARPC2 (120944235): actin-related protein 2\/3 complex subunit 2 [K05758]
PTK2B (120936042): protein-tyrosine kinase 2-beta isoform X1 [K05871; EC 2.7.10.2]
PALS1 (120920676): MAGUK p55 subfamily member 5 [K06091]
MPDZ (120944349): multiple PDZ domain protein [K06095]
AMOTL1 (120929003): angiomotin like [K06104]
AMOTL2 (120936427): angiomotin like [K06104]
PSENEN (120916236): presenilin enhancer 2 [K06170]
NCSTN (120920270): nicastrin [K06171]
APH1A (120920489): gamma-secretase subunit APH-1 [K06172]
PPP1CC (120933345): serine/threonine-protein phosphatase PP1-gamma catalytic subunit [K06269; EC 3.1.3.16]
PPP1CB (120938146): serine/threonine-protein phosphatase PP1-beta catalytic subunit [K06269; EC 3.1.3.16]
120943131: serine/threonine-protein phosphatase alpha-2 isoform-like [K06269; EC 3.1.3.16]
VASP (120914379): vasodilator-stimulated phosphoprotein isoform X1 [K06274]
CDH5 (120917725): cadherin-5 [K06533]
YWHAE (120927610): 14-3-3 protein epsilon isoform X1 [K06630]
MOB1B (120915480): MOB kinase activator 1 [K06685]
120931048: MOB kinase activator 1 [K06685]
120924706: disintegrin and metalloproteinase domain-containing protein 10-like [K06704; EC 3.4.24.81]
ADAM10 (120931382): disintegrin and metalloproteinase domain-containing protein 10 isoform X1 [K06704; EC 3.4.24.81]
CDH2 (120940943): cadherin-2 isoform X1 [K06736]
CDH4 (120919224): cadherin 4, type 1, R-cadherin [K06797]
CDH7 (120940836): cadherin 7, type 2 [K06799]
120940612: cadherin 10, type 2, T2-cadherin [K06802]
CDH11 (120917721): cadherin 11, type 2, OB-cadherin [K06803]
CDH12 (120940606): cadherin 12, type 2, N-cadherin 2 [K06804]
CDH18 (120940603): cadherin 18, type 2 [K06805]
120940834: cadherin 19, type 2 [K06806]
CDH20 (120940624): cadherin 20, type 2 [K06807]
CDH13 (120917953): cadherin-13 [K06808]
CDH15 (120917968): cadherin 15, M-cadherin [K06809]
CDH16 (120916839): cadherin 16, KSP-cadherin [K06810]
CDH17 (120941336): cadherin 17, LI cadherin [K06811]
CDH22 (120918547): cadherin 22 [K06812]
120908952: cadherin 23 [K06813]
IKBKB (120933164): inhibitor of nuclear factor kappa-B kinase subunit beta [K07209; EC 2.7.11.10]
IKBKG (120914229): NF-kappa-B essential modulator isoform X1 [K07210]
GJA1 (120937266): gap junction alpha-1 protein [K07372]
DSG2 (120940947): desmoglein 2 [K07597]
120940946: desmoglein 4 [K07599]
120940944: desmocollin 2 [K07601]
120913075: keratin, type I cytoskeletal 18-like [K07604]
120918236: keratin, type I cytoskeletal 19-like [K07604]
120918254: keratin, type I cytoskeletal 47 kDa-like [K07604]
120918295: keratin, type I cytoskeletal 47 kDa-like [K07604]
120918296: keratin-3, type I cytoskeletal 51 kDa-like [K07604]
120918297: keratin-3, type I cytoskeletal 51 kDa-like [K07604]
120918298: keratin-3, type I cytoskeletal 51 kDa-like [K07604]
120918299: keratin-3, type I cytoskeletal 51 kDa-like isoform X1 [K07604]
120918301: keratin, type I cytoskeletal 47 kDa-like [K07604]
120918336: keratin, type I cytoskeletal 19-like [K07604]
120918405: keratin, type I cytoskeletal 19-like [K07604]
120918406: keratin, type I cytoskeletal 19-like [K07604]
120918407: keratin, type I cytoskeletal 19-like [K07604]
120918408: keratin, type I cytoskeletal 19-like [K07604]
120918409: keratin, type I cytoskeletal 19-like [K07604]
120918432: keratin, type I cytoskeletal 10-like [K07604]
120918540: keratin, type I cytoskeletal 15-like isoform X1 [K07604]
120918551: keratin, type I cytoskeletal 14-like [K07604]
120918559: keratin, type I cytoskeletal 47 kDa-like [K07604]
120918667: keratin, type I cytoskeletal 47 kDa-like [K07604]
120918668: keratin, type I cytoskeletal 47 kDa-like [K07604]
120918669: keratin, type I cytoskeletal 19-like [K07604]
120919059: keratin, type I cytoskeletal 19-like [K07604]
120919092: keratin, type I cytoskeletal 19-like [K07604]
120919206: keratin, type I cytoskeletal 19-like [K07604]
120919228: keratin, type I cytoskeletal 47 kDa-like [K07604]
120919229: keratin, type I cytoskeletal 47 kDa-like [K07604]
120919265: keratin, type I cytoskeletal 19-like [K07604]
120919275: keratin, type I cytoskeletal 17-like [K07604]
120919282: keratin, type I cytoskeletal 19-like [K07604]
120919283: keratin, type I cytoskeletal 19-like [K07604]
120919326: keratin, type I cytoskeletal 19-like [K07604]
120919420: keratin, type I cytoskeletal 13-like isoform X1 [K07604]
120919456: keratin, type I cytoskeletal 19-like [K07604]
120919462: keratin, type I cytoskeletal 42-like [K07604]
120919463: keratin, type I cytoskeletal 17-like [K07604]
120919496: keratin, type I cytoskeletal 19-like [K07604]
120919497: keratin, type I cytoskeletal 17-like [K07604]
120919498: keratin, type I cytoskeletal 19-like [K07604]
120919518: keratin, type I cytoskeletal 19-like [K07604]
120919519: keratin, type I cytoskeletal 19-like [K07604]
120919532: keratin, type I cytoskeletal 19-like [K07604]
120919533: keratin, type I cytoskeletal 19-like [K07604]
120919576: keratin, type I cytoskeletal 42-like [K07604]
KRT18 (120929300): keratin, type I cytoskeletal 18 [K07604]
120944234: keratin, type I cytoskeletal 18-like isoform X1 [K07604]
120928228: keratin, type II cytoskeletal 4-like [K07605]
120929275: keratin, type II cytoskeletal-like [K07605]
120929276: keratin, type II cytoskeletal cochleal-like [K07605]
120929277: keratin, type II cytoskeletal cochleal-like [K07605]
120929278: keratin, type II cytoskeletal cochleal-like [K07605]
120929279: keratin, type II cytoskeletal cochleal-like [K07605]
120929280: keratin, type II cytoskeletal cochleal-like [K07605]
120929281: keratin, type II cytoskeletal cochleal-like [K07605]
120929282: keratin, type II cytoskeletal cochleal-like [K07605]
120929283: keratin, type II cytoskeletal cochleal-like [K07605]
120929284: keratin, type II cytoskeletal cochleal-like [K07605]
120929285: keratin, type II cytoskeletal cochleal-like [K07605]
120929286: keratin, type II cytoskeletal cochleal-like [K07605]
120929287: keratin, type II cytoskeletal cochleal-like [K07605]
120929288: keratin, type II cytoskeletal cochleal-like [K07605]
120929290: keratin, type II cytoskeletal cochleal-like [K07605]
120929291: keratin, type II cytoskeletal cochleal-like [K07605]
120929292: keratin, type II cytoskeletal 5-like [K07605]
120929293: keratin, type II cytoskeletal 5-like [K07605]
120929294: keratin, type II cytoskeletal 5-like [K07605]
120929295: keratin, type II cytoskeletal 4-like [K07605]
120929296: keratin, type II cytoskeletal 4-like [K07605]
120929297: keratin, type II cytoskeletal cochleal-like [K07605]
120929299: keratin, type II cytoskeletal 8-like [K07605]
120944233: keratin, type II cytoskeletal 8-like [K07605]
120924393: vimentin-like [K07606]
VIM (120939978): vimentin [K07606]
120937146: desmin-like [K07610]
DES (120944187): desmin isoform X1 [K07610]
120916588: GTPase KRas [K07827]
KRAS (120932753): GTPase KRas isoform X1 [K07827]
NRAS (120927024): GTPase NRas [K07828]
RRAS (120916501): ras-related protein R-Ras [K07830]
120923787: Ras-related protein R-Ras2 [K07830]
120944255: Ras-related protein M-Ras [K07831]
RAC2 (120945320): ras-related C3 botulinum toxin substrate 2 [K07860]
RAC3 (120918911): ras-related C3 botulinum toxin substrate 3 [K07861]
LATS2 (120929235): serine/threonine-protein kinase LATS2 [K08791; EC 2.7.11.1]
LATS1 (120937403): serine/threonine-protein kinase LATS1 isoform X1 [K08791; EC 2.7.11.1]
CSNK1A1 (120932257): casein kinase I isoform X1 [K08957; EC 2.7.11.1]
120916590: transcriptional enhancer factor [K09448]
TEAD1 (120916985): transcriptional enhancer factor [K09448]
JUP (120919088): junction plakoglobin [K10056]
MYO1F (120916267): unconventional myosin-If [K10356]
MYO1D (120918318): unconventional myosin-Id [K10356]
120920612: unconventional myosin-Ie-like [K10356]
MYO1C (120927608): unconventional myosin-Ic isoform X1 [K10356]
MYO1A (120929480): unconventional myosin-Ia isoform X1 [K10356]
MYO1E (120931387): unconventional myosin-Ie [K10356]
120941702: unconventional myosin-Ig-like [K10356]
MYO1B (120943658): unconventional myosin-Ib isoform X1 [K10356]
MYO1H (120944782): unconventional myosin-Ih [K10356]
MYO7A (120928914): unconventional myosin-VIIa [K10359]
FMN1 (120920959): formin-1 isoform X1 [K10367]
DSP (120940692): desmoplakin isoform X1 [K10381]
PKP1 (120927211): plakophilin-1 [K10387]
PKP2 (120932825): plakophilin 2 [K12642]
ERBIN (120928950): erbb2-interacting protein [K12796]
PPP1R1B (120919309): protein phosphatase 1 regulatory subunit 1B [K15494]
YWHAB (120918833): 14-3-3 protein beta/alpha [K16197]
YWHAQ (120936357): 14-3-3 protein theta [K16197]
YWHAZ (120941429): 14-3-3 protein zeta/delta [K16197]
YWHAG (120926708): 14-3-3 protein gamma isoform X1 [K16198]
YWHAH (120936889): 14-3-3 protein eta [K16198]
120932468: protocadherin alpha-C2-like isoform X1 [K16493]
120930247: protocadherin gamma-B4-like [K16496]
120914354: LOW QUALITY PROTEIN: protocadherin-20-like [K16498]
120914367: protocadherin-11 X-linked-like isoform X1 [K16498]
PCDH7 (120924288): protocadherin-7 isoform X1 [K16498]
PCDH20 (120929670): protocadherin-20 [K16498]
120929675: protocadherin-9 isoform X1 [K16498]
PCDH1 (120932514): protocadherin-1 isoform X1 [K16498]
120913146: protocadherin 12/17/18, delta 2 [K16499]
PCDH19 (120914358): protocadherin 12/17/18, delta 2 [K16499, K28837]
PCDH10 (120918986): protocadherin 12/17/18, delta 2 [K16499]
PCDH18 (120919029): protocadherin 12/17/18, delta 2 [K16499]
PCDH8 (120929660): protocadherin 12/17/18, delta 2 [K16499]
120929662: protocadherin 12/17/18, delta 2 [K16499]
PCDH17 (120929663): protocadherin 12/17/18, delta 2 [K16499]
120932467: protocadherin 12/17/18, delta 2 [K16499]
PCDH12 (120932522): protocadherin 12/17/18, delta 2 [K16499]
PCDH15 (120947086): protocadherin-15 [K16500]
FAT1 (120921910): protocadherin Fat 1/3 [K16506]
FAT3 (120928979): protocadherin Fat 1/3 [K16506]
FAT2 (120932613): protocadherin Fat 1/3 [K16506]
DCHS2 (120920070): protocadherin-16/23 [K16507]
DCHS1 (120928852): protocadherin-16/23 [K16507]
FAT4 (120918818): protocadherin Fat 4 [K16669]
120917794: Wilms tumor protein 1-interacting protein homolog [K16682]
120926631: merlin-like [K16684]
NF2 (120939459): merlin isoform X1 [K16684]
WWC1 (120932348): protein KIBRA [K16685]
SAV1 (120920230): scaffold protein salvador [K16686]
YAP1 (120929023): transcriptional coactivator YAP1 [K16687]
WWTR1 (120936596): WW domain-containing transcription regulator protein 1 [K16820]
ACTR2 (120937770): actin-related protein 2 isoform X1 [K17260]
ROCK2 (120936332): rho-associated protein kinase 2 isoform X1 [K17388; EC 2.7.11.39]
SHOC2 (120946845): leucine-rich repeat protein SHOC2 [K19613]
ANKRD6 (120937114): ankyrin repeat domain-containing protein 6 [K21435]
USH1C (120922170): harmonin [K21877]
USH1G (120919441): Usher syndrome type-1G protein [K21878]
120914596: transmembrane channel-like protein [K21988]
TMC6 (120919073): transmembrane channel-like protein [K21988]
TMC3 (120931276): transmembrane channel-like protein [K21988]
TMC2 (120941119): transmembrane channel-like protein [K21988]
TMC1 (120943206): transmembrane channel-like protein [K21988]
TMC5 (120943531): transmembrane channel-like protein [K21988]
TMC7 (120943532): transmembrane channel-like protein [K21988]
CDH26 (120919268): cadherin 26 [K22658]
LIMA1 (120929091): LIM domain and actin-binding protein 1 isoform X1 [K23026]
EVL (120920747): Ena/VASP-like protein [K23487]
CTNND2 (120940486): catenin delta-2 [K23491]
CIB2 (120931535): calcium and integrin-binding protein 2 [K23837]
LHFPL1 (120913709): LHFPL tetraspan subfamily member protein [K23893]
120914089: LHFPL tetraspan subfamily member protein [K23893]
LHFPL6 (120929124): LHFPL tetraspan subfamily member protein [K23893]
LHFPL2 (120929374): LHFPL tetraspan subfamily member protein [K23893]
LHFPL5 (120929696): LHFPL tetraspan subfamily member protein [K23893]
LHFPL3 (120931758): LHFPL tetraspan subfamily member protein [K23893]
LHFPL4 (120945150): LHFPL tetraspan subfamily member protein [K23893]
TMIE (120941674): transmembrane inner ear expressed protein [K23907]
PKP3 (120917277): plakophilin 3 [K28841]
